Organism: Paraburkholderia caffeinitolerans. Proteins placed by automatic annotation (unreviewed entries).

Sub-pathway: 5-aminolevulinate from L-glutamyl-tRNA(Glu)
Step 1 of 2: glutamyl-tRNA reductase (EC 1.2.1.70). Genes: hemA (LMG28688_03149, A0A6J5G3M8)
  (S)-4-amino-5-oxopentanoate + tRNA(Glu) + NADP(+) = L-glutamyl-tRNA(Glu) + NADPH + H(+) [RHEA:12344]
Step 2 of 2: glutamate-1-semialdehyde 2,1-aminomutase (EC 5.4.3.8). Genes: hemL_2 (LMG28688_02308, A0A6J5FYJ4)
  (S)-4-amino-5-oxopentanoate = 5-aminolevulinate [RHEA:14265]

Sub-pathway: coproporphyrinogen-III from 5-aminolevulinate
Step 1 of 4: porphobilinogen synthase (EC 4.2.1.24). Genes: hemB_1 (LMG28688_01419, A0A6J5FPI9), hemB_2 (LMG28688_03067, A0A6J5FZA1), hemB_3 (LMG28688_06032, A0A6J5GP57)
  2 5-aminolevulinate = porphobilinogen + 2 H2O + H(+) [RHEA:24064]
Step 2 of 4: hydroxymethylbilane synthase (EC 2.5.1.61). Genes: hemC (LMG28688_00322, A0A6J5FFZ5)
  4 porphobilinogen + H2O = hydroxymethylbilane + 4 NH4(+) [RHEA:13185]
Step 4 of 4: uroporphyrinogen decarboxylase (EC 4.1.1.37). Genes: hemE (LMG28688_01092, A0A6J5FME7)
  uroporphyrinogen III + 4 H(+) = coproporphyrinogen III + 4 CO2 [RHEA:19865]

Sub-pathway: protoporphyrinogen-IX from coproporphyrinogen-III (AdoMet route)
Step 1 of 1: coproporphyrinogen dehydrogenase (EC 1.3.98.3). Genes: hemN (LMG28688_02287, A0A6J5FYC0)
  coproporphyrinogen III + 2 S-adenosyl-L-methionine = protoporphyrinogen IX + 2 5'-deoxyadenosine + 2 L-methionine + 2 CO2 [RHEA:15425]

Sub-pathway: protoporphyrinogen-IX from coproporphyrinogen-III (O2 route)
Step 1 of 1: coproporphyrinogen oxidase (EC 1.3.3.3). Genes: hemF (LMG28688_01222, A0A6J5FMR2)
  coproporphyrinogen III + O2 + 2 H(+) = protoporphyrinogen IX + 2 CO2 + 2 H2O [RHEA:18257]

Sub-pathway: protoporphyrin-IX from protoporphyrinogen-IX
Step 1 of 1. Genes: LMG28688_00002 (A0A6J5F999)
  protoporphyrinogen IX + 3 A = protoporphyrin IX + 3 AH2 [RHEA:62000]

Pathway: protoporphyrin-IX biosynthesis (porphyrin-containing compound metabolism) in Paraburkholderia caffeinitolerans.
